L-valine biosynthesis in Kribbella jiaozuonensis

Class: Amino-acid biosynthesis. Proteins placed by automatic annotation (unreviewed entries).

Sub-pathway: L-valine from pyruvate
Step 1 of 4: acetolactate synthase (EC 2.2.1.6). Genes: FDA38_39615 (A0A4U3LDL4), ilvN (FDA38_39610, A0A4U3LEW9)
  2 pyruvate + H(+) = (2S)-2-acetolactate + CO2 [RHEA:25249]
Step 2 of 4: ketol-acid reductoisomerase (NADP(+)) (EC 1.1.1.86); ketol-acid reductoisomerase [NAD(P)(+)] (EC 1.1.1.383). Genes: ilvC (FDA38_39605, A0A4V5UXQ1)
  (2R)-2,3-dihydroxy-3-methylbutanoate + NADP(+) = (2S)-2-acetolactate + NADPH + H(+) [RHEA:22068]
  (2R,3R)-2,3-dihydroxy-3-methylpentanoate + NADP(+) = (S)-2-ethyl-2-hydroxy-3-oxobutanoate + NADPH + H(+) [RHEA:13493]
Step 3 of 4: dihydroxy-acid dehydratase (EC 4.2.1.9). Genes: ilvD (FDA38_39620, A0A4U3LDM5), ilvD (FDA38_14500, A0A4V5UYQ0)
  (2R)-2,3-dihydroxy-3-methylbutanoate = 3-methyl-2-oxobutanoate + H2O [RHEA:24809]
  (2R,3R)-2,3-dihydroxy-3-methylpentanoate = (S)-3-methyl-2-oxopentanoate + H2O [RHEA:27694]
Step 4 of 4: branched-chain-amino-acid transaminase (EC 2.6.1.42). Genes: FDA38_33260 (A0A4U3LM21)
  L-leucine + 2-oxoglutarate = 4-methyl-2-oxopentanoate + L-glutamate [RHEA:18321]
  L-valine + 2-oxoglutarate = 3-methyl-2-oxobutanoate + L-glutamate [RHEA:24813]
  L-isoleucine + 2-oxoglutarate = (S)-3-methyl-2-oxopentanoate + L-glutamate [RHEA:24801]
Step 4 of 4: branched-chain-amino-acid transaminase (EC 2.6.1.42). Genes: FDA38_39580 (A0A4U3LF83)
  L-valine + 2-oxoglutarate = 3-methyl-2-oxobutanoate + L-glutamate [RHEA:24813]
  L-leucine + 2-oxoglutarate = 4-methyl-2-oxopentanoate + L-glutamate [RHEA:18321]
  L-isoleucine + 2-oxoglutarate = (S)-3-methyl-2-oxopentanoate + L-glutamate [RHEA:24801]

Not placed at a step:
Other members. Genes: FDA38_36145 (A0A4U3LGZ5)
